Photosynthesis > photophosphorylation > cyclic electron flow
Panicum hallii, MapMan bin assignment (PLAZA 5.0)

Identifier: 1.1.6
Parent bin: Photosynthesis > photophosphorylation
Child terms with annotated genes: Photosynthesis > photophosphorylation > cyclic electron flow > PGR5-PGRL1 complex (3)

Photosynthesis > photophosphorylation > cyclic electron flow > PGR5-PGRL1 complex (3):
- Pahal.2G103600
- Pahal.9G004200
- Pahal.6G309400
